# Phytohormone action > jasmonic acid > biosynthesis > allene oxidase cyclase (AOC)

Organism: Olea europaea
Source: MapMan bin assignment (PLAZA 5.0)

Genes assigned to this bin (2):
- Oeu030756.1
- Oeu042036.1

Identifier: 11.7.1.4
Parent bin: Phytohormone action > jasmonic acid > biosynthesis
